A KEGG organism pathway
Organism: Lacticaseibacillus rhamnosus GG (Prokaryotes > Bacteria > Bacilli > Lacticaseibacillus)
Projected from a reference pathway through KEGG orthologs, so not all of it need apply to this organism.

Reaction sequence 1:
1) Pantothenate => D-4'-Phosphopantothenate. ATP + Pantothenate <=> ADP + D-4'-Phosphopantothenate (R03018, EC 2.7.1.33). Catalysed by type I pantothenate kinase: LRHM_1893.
2) D-4'-Phosphopantothenate => (R)-4'-Phosphopantothenoyl-L-cysteine. CTP + D-4'-Phosphopantothenate + L-Cysteine <=> CMP + Diphosphate + (R)-4'-Phosphopantothenoyl-L-cysteine (R04231, EC 6.3.2.5). Catalysed by phosphopantothenoylcysteine decarboxylase / phosphopantothenate---cysteine ligase: LRHM_1608.
3) (R)-4'-Phosphopantothenoyl-L-cysteine => Pantetheine 4'-phosphate. (R)-4'-Phosphopantothenoyl-L-cysteine <=> Pantetheine 4'-phosphate + CO2 (R03269, EC 4.1.1.36). Catalysed by phosphopantothenoylcysteine decarboxylase / phosphopantothenate---cysteine ligase: LRHM_1608.
4) Pantetheine 4'-phosphate <=> Dephospho-CoA. ATP + Pantetheine 4'-phosphate <=> Diphosphate + Dephospho-CoA (R03035, EC 2.7.7.3). Catalysed by pantetheine-phosphate adenylyltransferase: LRHM_1278.
5) Dephospho-CoA => CoA. ATP + Dephospho-CoA <=> ADP + CoA (R00130, EC 2.7.1.24). Catalysed by dephospho-CoA kinase: LRHM_1695.

Further reactions:
L-Valine <=> 3-Methyl-2-oxobutanoic acid. L-Valine + 2-Oxoglutarate <=> 3-Methyl-2-oxobutanoic acid + L-Glutamate (R01214, EC 2.6.1.42). Catalysed by branched-chain amino acid aminotransferase: LRHM_1950.
CoA + Apo-[acyl-carrier protein] => Acyl-carrier protein + Adenosine 3',5'-bisphosphate. CoA + Apo-[acyl-carrier protein] <=> Adenosine 3',5'-bisphosphate + Acyl-carrier protein (R01625, EC 2.7.8.7). Catalysed by holo-[acyl-carrier protein] synthase: LRHM_2434.
Pyruvate => (S)-2-Acetolactate. (S)-2-Acetolactate + CO2 <=> 2 Pyruvate (R00226, EC 2.2.1.6). Catalysed by acetolactate synthase I/II/III large subunit: LRHM_1822.
Pantetheine => Pantetheine 4'-phosphate. ATP + Pantetheine <=> ADP + Pantetheine 4'-phosphate (R02971, EC 2.7.1.33). Catalysed by type I pantothenate kinase: LRHM_1893.
N-((R)-Pantothenoyl)-L-cysteine => (R)-4'-Phosphopantothenoyl-L-cysteine. ATP + N-((R)-Pantothenoyl)-L-cysteine <=> ADP + (R)-4'-Phosphopantothenoyl-L-cysteine (R04391, EC 2.7.1.33). Catalysed by type I pantothenate kinase: LRHM_1893.

The pathway described above: Pantothenate and CoA biosynthesis - Lacticaseibacillus rhamnosus GG
KEGG pathway lrg00770
Class: Metabolism > Metabolism of cofactors and vitamins

Modules complete in this genome:
Coenzyme A biosynthesis, pantothenate => CoA (M00120)
